MapMan bin: RNA biosynthesis > RNA polymerase III-dependent transcription > TFIIIe transcription factor complex > component RPC82
Species: Allium sativum
Database: MapMan bin assignment (PLAZA 5.0)
Identifier: 15.4.5.1
Parent bin: RNA biosynthesis > RNA polymerase III-dependent transcription > TFIIIe transcription factor complex

Genes assigned to this bin (2):
- Asa5G02443
- Asa5G03196
